EMBL GEMs Oceanospirillum maris DSM 6286: Glyoxylate Metabolism
Organism: Oceanospirillum maris DSM 6286
3 reactions and 2 genes.
The model file names no subsystems; reactions are grouped by the subsystem or pathway that their identifiers have in BiGG, VMH, KEGG or MetaCyc, so a group may be only a fragment of its pathway.

reaction | equation | compartment | EC | gene rule | PMID
Glycerate kinase | ATP + (R)-Glycerate => 3-Phospho-D-glycerate + ADP + H+ | cytosol | 2.7.1.31 | WP_028304439.1 | -
Glycolate dehydrogenase (NAD) | Glyoxylate + H+ + Nicotinamide adenine dinucleotide - reduced => Glycolate + Nicotinamide adenine dinucleotide | cytosol | 1.1.1.79 | WP_084632383.1 | -
Glycolate dehydrogenase (NADP) | Glyoxylate + H+ + Nicotinamide adenine dinucleotide phosphate - reduced => Glycolate + Nicotinamide adenine dinucleotide phosphate | cytosol | 1.1.1.79 | WP_084632383.1 | -